Styrene degradation in Drosophila mojavensis
Subsystem of Path2Models BMID000000141575, a genome-scale metabolic model of Drosophila mojavensis. It holds 3 reactions and 4 genes.
The model assigns no subsystems; reactions are grouped by the KEGG pathway of their KEGG reaction, so a group may be only a fragment of its pathway. Arrows are two-way because the pipeline did not curate directions.

1. 4-Maleylacetoacetate cis-trans-isomerase (MNXR3379_i), EC 5.2.1.2
   4-maleylacetoacetate ⇌ 4-fumarylacetoacetate(2-)  (intracellular)
   Genes: LOC6572402 or LOC6572401
   KEGG R03181

2. 4-fumarylacetoacetate fumarylhydrolase (MNXR2339_i), EC 3.7.1.2
   H2O + 4-fumarylacetoacetate(2-) ⇌ H(+) + acetoacetate + fumarate(2-)  (intracellular)
   Genes: Faa
   KEGG R01364

3. Homogentisate:oxygen 1,2-oxidoreductase (decyclizing) (MNXR2959_i), EC 1.13.11.5
   H(+) + 4-maleylacetoacetate ⇌ homogentisate + dioxygen  (intracellular)
   Genes: hgo
   KEGG R02519

Genes: LOC6572402, LOC6572401, hgo, Faa